UMP biosynthesis via salvage pathway in Actinomyces urogenitalis DSM 15434

Class: Pyrimidine metabolism. Proteins placed by automatic annotation (unreviewed entries).

Sub-pathway: UMP from uracil
Step 1 of 1: uracil phosphoribosyltransferase (EC 2.4.2.9). Genes: upp (HMPREF0058_0941, C0W4Z7)
  UMP + diphosphate = 5-phospho-alpha-D-ribose 1-diphosphate + uracil [RHEA:13017]
